Organism: Paraburkholderia largidicola. Proteins placed by automatic annotation (unreviewed entries).

Sub-pathway: L-homocysteine from S-adenosyl-L-homocysteine
Step 1 of 1: adenosylhomocysteinase (EC 3.13.2.1). Genes: ahcY (PPGU16_30830, A0A7I8BMM2)
  S-adenosyl-L-homocysteine + H2O = L-homocysteine + adenosine [RHEA:21708]

Pathway: L-homocysteine biosynthesis (amino-acid biosynthesis) in Paraburkholderia largidicola.
